Organism: Ziziphus jujuba
Source: PlantRegMap
Method: promoter scan with the factor's binding motif, no further support

Genes with the motif in their promoter (1992):
LOC107403266 LOC107403278 LOC107403282 LOC107403288 LOC107403301 LOC107403325 LOC107403332 LOC107403354 LOC107403362 LOC107403401 LOC107403408 LOC107403463 LOC107403518 LOC107403522 LOC107403537 LOC107403538 LOC107403559 LOC107403563 LOC107403570 LOC107403576 LOC107403580 LOC107403587 LOC107403588 LOC107403619 LOC107403668
LOC107403688 LOC107403749 LOC107403757 LOC107403794 LOC107403808 LOC107403812 LOC107403821 LOC107403824 LOC107403871 LOC107403904 LOC107403916 LOC107403936 LOC107403938 LOC107403943 LOC107403944 LOC107404027 LOC107404044 LOC107404074 LOC107404101 LOC107404115 LOC107404135 LOC107404196 LOC107404208 LOC107404211 LOC107404225
LOC107404235 LOC107404242 LOC107404321 LOC107404325 LOC107404349 LOC107404352 LOC107404380 LOC107404383 LOC107404397 LOC107404429 LOC107404490 LOC107404552 LOC107404553 LOC107404557 LOC107404559 LOC107404561 LOC107404595 LOC107404639 LOC107404705 LOC107404758 LOC107404760 LOC107404779 LOC107404800 LOC107404813 LOC107404864
LOC107404888 LOC107404912 LOC107404942 LOC107404946 LOC107404967 LOC107404980 LOC107405052 LOC107405084 LOC107405091 LOC107405093 LOC107405137 LOC107405139 LOC107405170 LOC107405177 LOC107405200 LOC107405207 LOC107405225 LOC107405231 LOC107405271 LOC107405316 LOC107405326 LOC107405388 LOC107405398 LOC107405412 LOC107405421
LOC107405430 LOC107405433 LOC107405438 LOC107405459 LOC107405491 LOC107405492 LOC107405494 LOC107405525 LOC107405582 LOC107405605 LOC107405618 LOC107405635 LOC107405662 LOC107405686 LOC107405693 LOC107405699 LOC107405705 LOC107405716 LOC107405735 LOC107405743 LOC107405747 LOC107405778 LOC107405801 LOC107405809 LOC107405812
LOC107405813 LOC107405903 LOC107405905 LOC107405906 LOC107405918 LOC107405942 LOC107405953 LOC107405963 LOC107405985 LOC107406006 LOC107406034 LOC107406076 LOC107406106 LOC107406138 LOC107406145 LOC107406146 LOC107406149 LOC107406171 LOC107406203 LOC107406209 LOC107406232 LOC107406255 LOC107406260 LOC107406266 LOC107406272
LOC107406287 LOC107406307 LOC107406308 LOC107406327 LOC107406328 LOC107406345 LOC107406360 LOC107406364 LOC107406368 LOC107406394 LOC107406420 LOC107406424 LOC107406430 LOC107406432 LOC107406578 LOC107406602 LOC107406617 LOC107406685 LOC107406692 LOC107406696 LOC107406749 LOC107406752 LOC107406758 LOC107406786 LOC107406793
LOC107406805 LOC107406857 LOC107406889 LOC107406923 LOC107406934 LOC107406958 LOC107406967 LOC107406975 LOC107407062 LOC107407063 LOC107407069 LOC107407120 LOC107407132 LOC107407149 LOC107407158 LOC107407167 LOC107407175 LOC107407178 LOC107407188 LOC107407195 LOC107407229 LOC107407238 LOC107407241 LOC107407243 LOC107407244
LOC107407245 LOC107407246 LOC107407251 LOC107407257 LOC107407258 LOC107407278 LOC107407297 LOC107407305 LOC107407331 LOC107407346 LOC107407351 LOC107407368 LOC107407370 LOC107407376 LOC107407425 LOC107407428 LOC107407441 LOC107407475 LOC107407494 LOC107407495 LOC107407496 LOC107407525 LOC107407526 LOC107407527 LOC107407532
LOC107407533 LOC107407534 LOC107407547 LOC107407548 LOC107407549 LOC107407555 LOC107407562 LOC107407576 LOC107407582 LOC107407587 LOC107407596 LOC107407597 LOC107407609 LOC107407612 LOC107407620 LOC107407624 LOC107407625 LOC107407626 LOC107407634 LOC107407644 LOC107407673 LOC107407681 LOC107407694 LOC107407716 LOC107407724
LOC107407726 LOC107407733 LOC107407734 LOC107407741 LOC107407742 LOC107407757 LOC107407760 LOC107407784 LOC107407786 LOC107407787 LOC107407797 LOC107407804 LOC107407816 LOC107407824 LOC107407827 LOC107407828 LOC107407833 LOC107407848 LOC107407849 LOC107407851 LOC107407856 LOC107407857 LOC107407858 LOC107407879 LOC107407880
LOC107407884 LOC107407902 LOC107407904 LOC107407905 LOC107407906 LOC107407907 LOC107407915 LOC107407916 LOC107407918 LOC107407919 LOC107407927 LOC107407931 LOC107407938 LOC107407947 LOC107407950 LOC107407952 LOC107407953 LOC107407959 LOC107407960 LOC107407961 LOC107407971 LOC107407972 LOC107407975 LOC107407978 LOC107407980
LOC107407984 LOC107408021 LOC107408022 LOC107408025 LOC107408026 LOC107408032 LOC107408033 LOC107408036 LOC107408037 LOC107408038 LOC107408039 LOC107408045 LOC107408046 LOC107408049 LOC107408053 LOC107408060 LOC107408061 LOC107408073 LOC107408075 LOC107408079 LOC107408080 LOC107408081 LOC107408085 LOC107408091 LOC107408092
LOC107408101 LOC107408102 LOC107408111 LOC107408113 LOC107408114 LOC107408116 LOC107408125 LOC107408126 LOC107408127 LOC107408133 LOC107408140 LOC107408141 LOC107408160 LOC107408164 LOC107408171 LOC107408184 LOC107408190 LOC107408206 LOC107408209 LOC107408210 LOC107408226 LOC107408227 LOC107408228 LOC107408236 LOC107408237
LOC107408244 LOC107408260 LOC107408261 LOC107408263 LOC107408264 LOC107408266 LOC107408267 LOC107408269 LOC107408270 LOC107408271 LOC107408272 LOC107408274 LOC107408277 LOC107408295 LOC107408296 LOC107408298 LOC107408302 LOC107408307 LOC107408308 LOC107408317 LOC107408318 LOC107408319 LOC107408321 LOC107408322 LOC107408333
LOC107408334 LOC107408335 LOC107408339 LOC107408340 LOC107408341 LOC107408353 LOC107408354 LOC107408355 LOC107408356 LOC107408357 LOC107408359 LOC107408360 LOC107408363 LOC107408364 LOC107408366 LOC107408368 LOC107408369 LOC107408371 LOC107408379 LOC107408383 LOC107408385 LOC107408388 LOC107408389 LOC107408390 LOC107408391
LOC107408395 LOC107408396 LOC107408399 LOC107408405 LOC107408406 LOC107408410 LOC107408413 LOC107408415 LOC107408420 LOC107408421 LOC107408422 LOC107408423 LOC107408429 LOC107408430 LOC107408438 LOC107408446 LOC107408457 LOC107408458 LOC107408470 LOC107408471 LOC107408472 LOC107408475 LOC107408484 LOC107408487 LOC107408499
LOC107408506 LOC107408533 LOC107408536 LOC107408538 LOC107408551 LOC107408552 LOC107408553 LOC107408562 LOC107408566 LOC107408569 LOC107408573 LOC107408583 LOC107408584 LOC107408587 LOC107408588 LOC107408603 LOC107408605 LOC107408613 LOC107408619 LOC107408624 LOC107408626 LOC107408627 LOC107408632 LOC107408639 LOC107408645
LOC107408648 LOC107408652 LOC107408668 LOC107408670 LOC107408679 LOC107408682 LOC107408685 LOC107408686 LOC107408690 LOC107408696 LOC107408699 LOC107408702 LOC107408704 LOC107408711 LOC107408714 LOC107408717 LOC107408719 LOC107408722 LOC107408731 LOC107408737 LOC107408743 LOC107408744 LOC107408749 LOC107408753 LOC107408754
LOC107408788 LOC107408796 LOC107408817 LOC107408825 LOC107408826 LOC107408829 LOC107408830 LOC107408835 LOC107408842 LOC107408854 LOC107408866 LOC107408888 LOC107408892 LOC107408893 LOC107408900 LOC107408901 LOC107408903 LOC107408905 LOC107408917 LOC107408918 LOC107408919 LOC107408927 LOC107408933 LOC107408971 LOC107408972
LOC107408973 LOC107408976 LOC107408978 LOC107408985 LOC107408986 LOC107408994 LOC107409001 LOC107409003 LOC107409025 LOC107409027 LOC107409029 LOC107409037 LOC107409038 LOC107409039 LOC107409042 LOC107409050 LOC107409054 LOC107409055 LOC107409067 LOC107409068 LOC107409069 LOC107409082 LOC107409086 LOC107409087 LOC107409094
LOC107409095 LOC107409105 LOC107409111 LOC107409114 LOC107409119 LOC107409127 LOC107409131 LOC107409133 LOC107409134 LOC107409135 LOC107409139 LOC107409145 LOC107409150 LOC107409151 LOC107409158 LOC107409160 LOC107409170 LOC107409171 LOC107409185 LOC107409189 LOC107409193 LOC107409194 LOC107409196 LOC107409209 LOC107409213
LOC107409219 LOC107409222 LOC107409228 LOC107409238 LOC107409243 LOC107409248 LOC107409251 LOC107409256 LOC107409260 LOC107409267 LOC107409268 LOC107409269 LOC107409273 LOC107409290 LOC107409294 LOC107409300 LOC107409304 LOC107409306 LOC107409308 LOC107409310 LOC107409311 LOC107409314 LOC107409321 LOC107409326 LOC107409328
LOC107409329 LOC107409336 LOC107409340 LOC107409365 LOC107409366 LOC107409371 LOC107409383 LOC107409386 LOC107409387 LOC107409388 LOC107409390 LOC107409395 LOC107409397 LOC107409399 LOC107409400 LOC107409411 LOC107409421 LOC107409428 LOC107409443 LOC107409449 LOC107409453 LOC107409455 LOC107409458 LOC107409460 LOC107409463
LOC107409464 LOC107409482 LOC107409486 LOC107409498 LOC107409499 LOC107409501 LOC107409507 LOC107409515 LOC107409517 LOC107409533 LOC107409543 LOC107409549 LOC107409563 LOC107409568 LOC107409569 LOC107409581 LOC107409583 LOC107409600 LOC107409601 LOC107409607 LOC107409616 LOC107409620 LOC107409623 LOC107409640 LOC107409646
LOC107409647 LOC107409651 LOC107409654 LOC107409664 LOC107409666 LOC107409672 LOC107409674 LOC107409675 LOC107409677 LOC107409686 LOC107409690 LOC107409698 LOC107409702 LOC107409706 LOC107409714 LOC107409719 LOC107409721 LOC107409725 LOC107409728 LOC107409742 LOC107409743 LOC107409753 LOC107409796 LOC107409808 LOC107409874
LOC107409905 LOC107409911 LOC107409943 LOC107409949 LOC107409962 LOC107409964 LOC107409967 LOC107410007 LOC107410039 LOC107410050 LOC107410063 LOC107410066 LOC107410099 LOC107410105 LOC107410145 LOC107410166 LOC107410176 LOC107410185 LOC107410195 LOC107410212 LOC107410218 LOC107410219 LOC107410230 LOC107410251 LOC107410253
LOC107410257 LOC107410267 LOC107410274 LOC107410323 LOC107410341 LOC107410356 LOC107410362 LOC107410466 LOC107410484 LOC107410503 LOC107410504 LOC107410506 LOC107410515 LOC107410525 LOC107410562 LOC107410620 LOC107410628 LOC107410649 LOC107410675 LOC107410682 LOC107410724 LOC107410733 LOC107410736 LOC107410826 LOC107410827
LOC107410836 LOC107410924 LOC107410954 LOC107410974 LOC107411020 LOC107411027 LOC107411078 LOC107411109 LOC107411112 LOC107411136 LOC107411214 LOC107411215 LOC107411276 LOC107411333 LOC107411347 LOC107411352 LOC107411355 LOC107411381 LOC107411495 LOC107411500 LOC107411522 LOC107411529 LOC107411547 LOC107411560 LOC107411571
LOC107411575 LOC107411588 LOC107411623 LOC107411649 LOC107411697 LOC107411730 LOC107411739 LOC107411740 LOC107411766 LOC107411768 LOC107411783 LOC107411789 LOC107411792 LOC107411800 LOC107411855 LOC107411862 LOC107411872 LOC107411885 LOC107411930 LOC107411966 LOC107412000 LOC107412111 LOC107412124 LOC107412136 LOC107412145
LOC107412158 LOC107412187 LOC107412198 LOC107412200 LOC107412206 LOC107412256 LOC107412268 LOC107412271 LOC107412287 LOC107412295 LOC107412322 LOC107412339 LOC107412342 LOC107412356 LOC107412368 LOC107412393 LOC107412417 LOC107412434 LOC107412445 LOC107412455 LOC107412466 LOC107412474 LOC107412476 LOC107412478 LOC107412504
LOC107412518 LOC107412545 LOC107412602 LOC107412615 LOC107412616 LOC107412633 LOC107412658 LOC107412674 LOC107412708 LOC107412710 LOC107412712 LOC107412714 LOC107412715 LOC107412777 LOC107412782 LOC107412789 LOC107412799 LOC107412823 LOC107412834 LOC107412890 LOC107412902 LOC107412917 LOC107412933 LOC107412950 LOC107412951
LOC107412972 LOC107413001 LOC107413003 LOC107413026 LOC107413068 LOC107413106 LOC107413110 LOC107413123 LOC107413172 LOC107413186 LOC107413203 LOC107413210 LOC107413214 LOC107413218 LOC107413251 LOC107413261 LOC107413266 LOC107413314 LOC107413317 LOC107413329 LOC107413342 LOC107413378 LOC107413427 LOC107413490 LOC107413506
LOC107413527 LOC107413613 LOC107413634 LOC107413639 LOC107413708 LOC107413714 LOC107413727 LOC107413735 LOC107413754 LOC107413819 LOC107413839 LOC107413845 LOC107413863 LOC107413908 LOC107413924 LOC107413927 LOC107413968 LOC107414020 LOC107414048 LOC107414067 LOC107414123 LOC107414125 LOC107414130 LOC107414134 LOC107414149
LOC107414174 LOC107414215 LOC107414258 LOC107414260 LOC107414270 LOC107414279 LOC107414307 LOC107414310 LOC107414315 LOC107414344 LOC107414399 LOC107414444 LOC107414455 LOC107414458 LOC107414475 LOC107414501 LOC107414520 LOC107414530 LOC107414567 LOC107414578 LOC107414588 LOC107414591 LOC107414614 LOC107414622 LOC107414623
LOC107414650 LOC107414692 LOC107414706 LOC107414728 LOC107414816 LOC107414846 LOC107414858 LOC107414875 LOC107414889 LOC107414898 LOC107414900 LOC107414934 LOC107414985 LOC107415045 LOC107415057 LOC107415064 LOC107415075 LOC107415087 LOC107415097 LOC107415123 LOC107415152 LOC107415160 LOC107415200 LOC107415202 LOC107415218
LOC107415251 LOC107415253 LOC107415308 LOC107415309 LOC107415358 LOC107415379 LOC107415381 LOC107415398 LOC107415400 LOC107415418 LOC107415421 LOC107415427 LOC107415450 LOC107415459 LOC107415463 LOC107415483 LOC107415526 LOC107415528 LOC107415550 LOC107415552 LOC107415554 LOC107415558 LOC107415583 LOC107415645 LOC107415651
LOC107415655 LOC107415663 LOC107415683 LOC107415698 LOC107415703 LOC107415720 LOC107415732 LOC107415735 LOC107415738 LOC107415762 LOC107415788 LOC107415791 LOC107415800 LOC107415808 LOC107415810 LOC107415825 LOC107415876 LOC107415882 LOC107415888 LOC107415912 LOC107415920 LOC107415925 LOC107415941 LOC107415978 LOC107415989
LOC107416004 LOC107416005 LOC107416018 LOC107416027 LOC107416028 LOC107416032 LOC107416046 LOC107416047 LOC107416048 LOC107416053 LOC107416132 LOC107416134 LOC107416137 LOC107416139 LOC107416166 LOC107416206 LOC107416252 LOC107416255 LOC107416275 LOC107416299 LOC107416305 LOC107416325 LOC107416332 LOC107416362 LOC107416363
LOC107416369 LOC107416384 LOC107416386 LOC107416392 LOC107416413 LOC107416501 LOC107416514 LOC107416521 LOC107416524 LOC107416541 LOC107416555 LOC107416591 LOC107416598 LOC107416602 LOC107416636 LOC107416653 LOC107416662 LOC107416677 LOC107416681 LOC107416724 LOC107416728 LOC107416767 LOC107416832 LOC107416880 LOC107416898
LOC107416907 LOC107416925 LOC107416937 LOC107416944 LOC107416966 LOC107416969 LOC107416976 LOC107416978 LOC107416999 LOC107417003 LOC107417045 LOC107417054 LOC107417135 LOC107417155 LOC107417157 LOC107417161 LOC107417179 LOC107417203 LOC107417262 LOC107417308 LOC107417371 LOC107417381 LOC107417386 LOC107417389 LOC107417391
LOC107417398 LOC107417428 LOC107417440 LOC107417465 LOC107417507 LOC107417526 LOC107417530 LOC107417531 LOC107417545 LOC107417550 LOC107417555 LOC107417613 LOC107417623 LOC107417645 LOC107417646 LOC107417655 LOC107417698 LOC107417702 LOC107417713 LOC107417718 LOC107417750 LOC107417800 LOC107417828 LOC107417852 LOC107417891
LOC107417910 LOC107417913 LOC107417921 LOC107417949 LOC107417956 LOC107417959 LOC107418020 LOC107418025 LOC107418035 LOC107418049 LOC107418051 LOC107418062 LOC107418066 LOC107418100 LOC107418125 LOC107418194 LOC107418231 LOC107418232 LOC107418233 LOC107418245 LOC107418258 LOC107418267 LOC107418290 LOC107418294 LOC107418317
LOC107418321 LOC107418328 LOC107418341 LOC107418407 LOC107418420 LOC107418422 LOC107418446 LOC107418477 LOC107418480 LOC107418481 LOC107418490 LOC107418536 LOC107418553 LOC107418567 LOC107418647 LOC107418667 LOC107418672 LOC107418684 LOC107418686 LOC107418718 LOC107418764 LOC107418782 LOC107418808 LOC107418815 LOC107418816
LOC107418823 LOC107418825 LOC107418835 LOC107418841 LOC107418847 LOC107418864 LOC107418882 LOC107418884 LOC107418893 LOC107418927 LOC107418942 LOC107418948 LOC107418957 LOC107418962 LOC107418978 LOC107419030 LOC107419035 LOC107419055 LOC107419065 LOC107419068 LOC107419135 LOC107419177 LOC107419186 LOC107419191 LOC107419216
LOC107419250 LOC107419254 LOC107419303 LOC107419333 LOC107419369 LOC107419442 LOC107419451 LOC107419555 LOC107419567 LOC107419593 LOC107419609 LOC107419610 LOC107419615 LOC107419620 LOC107419627 LOC107419636 LOC107419666 LOC107419695 LOC107419698 LOC107419717 LOC107419721 LOC107419736 LOC107419748 LOC107419751 LOC107419779
LOC107419792 LOC107419793 LOC107419796 LOC107419872 LOC107419887 LOC107419931 LOC107419947 LOC107419953 LOC107419968 LOC107419972 LOC107419997 LOC107420015 LOC107420041 LOC107420054 LOC107420062 LOC107420064 LOC107420083 LOC107420105 LOC107420168 LOC107420172 LOC107420206 LOC107420211 LOC107420251 LOC107420273 LOC107420291
LOC107420298 LOC107420308 LOC107420322 LOC107420347 LOC107420384 LOC107420386 LOC107420427 LOC107420441 LOC107420467 LOC107420515 LOC107420517 LOC107420528 LOC107420555 LOC107420615 LOC107420696 LOC107420705 LOC107420717 LOC107420774 LOC107420791 LOC107420812 LOC107420866 LOC107420867 LOC107420873 LOC107420885 LOC107420893
LOC107420920 LOC107420932 LOC107420954 LOC107420957 LOC107420966 LOC107420967 LOC107420976 LOC107421013 LOC107421032 LOC107421064 LOC107421066 LOC107421068 LOC107421069 LOC107421079 LOC107421096 LOC107421153 LOC107421180 LOC107421199 LOC107421200 LOC107421201 LOC107421213 LOC107421225 LOC107421226 LOC107421273 LOC107421334
LOC107421336 LOC107421353 LOC107421367 LOC107421444 LOC107421486 LOC107421491 LOC107421510 LOC107421513 LOC107421551 LOC107421563 LOC107421570 LOC107421655 LOC107421656 LOC107421660 LOC107421672 LOC107421701 LOC107421738 LOC107421758 LOC107421759 LOC107421773 LOC107421806 LOC107421821 LOC107421830 LOC107421832 LOC107421894
LOC107421896 LOC107421947 LOC107421961 LOC107421982 LOC107422034 LOC107422059 LOC107422061 LOC107422078 LOC107422092 LOC107422105 LOC107422118 LOC107422155 LOC107422166 LOC107422184 LOC107422209 LOC107422216 LOC107422240 LOC107422255 LOC107422256 LOC107422309 LOC107422311 LOC107422318 LOC107422320 LOC107422356 LOC107422357
LOC107422363 LOC107422364 LOC107422379 LOC107422395 LOC107422403 LOC107422433 LOC107422438 LOC107422453 LOC107422500 LOC107422508 LOC107422586 LOC107422594 LOC107422620 LOC107422633 LOC107422653 LOC107422655 LOC107422665 LOC107422671 LOC107422710 LOC107422736 LOC107422742 LOC107422751 LOC107422872 LOC107422879 LOC107422900
LOC107422908 LOC107422925 LOC107422929 LOC107422952 LOC107423002 LOC107423009 LOC107423012 LOC107423037 LOC107423056 LOC107423066 LOC107423139 LOC107423154 LOC107423162 LOC107423164 LOC107423168 LOC107423171 LOC107423181 LOC107423195 LOC107423224 LOC107423255 LOC107423261 LOC107423280 LOC107423305 LOC107423308 LOC107423353
LOC107423355 LOC107423363 LOC107423370 LOC107423382 LOC107423413 LOC107423416 LOC107423454 LOC107423466 LOC107423510 LOC107423528 LOC107423533 LOC107423536 LOC107423542 LOC107423548 LOC107423586 LOC107423663 LOC107423671 LOC107423687 LOC107423698 LOC107423710 LOC107423714 LOC107423765 LOC107423797 LOC107423840 LOC107423888
LOC107423893 LOC107423928 LOC107423952 LOC107423955 LOC107423957 LOC107423961 LOC107423977 LOC107423987 LOC107424008 LOC107424009 LOC107424015 LOC107424062 LOC107424089 LOC107424096 LOC107424115 LOC107424119 LOC107424124 LOC107424157 LOC107424171 LOC107424172 LOC107424197 LOC107424216 LOC107424237 LOC107424243 LOC107424287
LOC107424314 LOC107424315 LOC107424359 LOC107424428 LOC107424440 LOC107424443 LOC107424480 LOC107424509 LOC107424519 LOC107424522 LOC107424535 LOC107424542 LOC107424583 LOC107424588 LOC107424595 LOC107424597 LOC107424603 LOC107424613 LOC107424617 LOC107424670 LOC107424713 LOC107424718 LOC107424739 LOC107424828 LOC107424835
LOC107424847 LOC107424861 LOC107424925 LOC107424936 LOC107424942 LOC107424949 LOC107424954 LOC107424982 LOC107424986 LOC107425005 LOC107425010 LOC107425011 LOC107425026 LOC107425029 LOC107425035 LOC107425046 LOC107425084 LOC107425119 LOC107425137 LOC107425168 LOC107425225 LOC107425227 LOC107425246 LOC107425265 LOC107425267
LOC107425271 LOC107425282 LOC107425317 LOC107425342 LOC107425358 LOC107425413 LOC107425432 LOC107425454 LOC107425504 LOC107425517 LOC107425558 LOC107425569 LOC107425679 LOC107425680 LOC107425720 LOC107425726 LOC107425732 LOC107425794 LOC107425820 LOC107425862 LOC107425888 LOC107425892 LOC107425899 LOC107425906 LOC107425922
LOC107425973 LOC107425989 LOC107426024 LOC107426029 LOC107426062 LOC107426067 LOC107426068 LOC107426097 LOC107426099 LOC107426113 LOC107426134 LOC107426161 LOC107426185 LOC107426215 LOC107426218 LOC107426222 LOC107426227 LOC107426233 LOC107426266 LOC107426268 LOC107426282 LOC107426298 LOC107426332 LOC107426346 LOC107426382
LOC107426384 LOC107426388 LOC107426419 LOC107426441 LOC107426445 LOC107426461 LOC107426545 LOC107426548 LOC107426549 LOC107426563 LOC107426580 LOC107426597 LOC107426615 LOC107426623 LOC107426680 LOC107426723 LOC107426741 LOC107426745 LOC107426749 LOC107426770 LOC107426800 LOC107426805 LOC107426818 LOC107426833 LOC107426838
LOC107426849 LOC107426855 LOC107426856 LOC107426871 LOC107426881 LOC107426917 LOC107426919 LOC107426959 LOC107426998 LOC107427026 LOC107427043 LOC107427068 LOC107427090 LOC107427099 LOC107427156 LOC107427165 LOC107427212 LOC107427236 LOC107427238 LOC107427261 LOC107427266 LOC107427317 LOC107427327 LOC107427363 LOC107427381
LOC107427386 LOC107427388 LOC107427394 LOC107427401 LOC107427411 LOC107427466 LOC107427488 LOC107427489 LOC107427502 LOC107427520 LOC107427530 LOC107427531 LOC107427559 LOC107427599 LOC107427622 LOC107427631 LOC107427638 LOC107427690 LOC107427779 LOC107427786 LOC107427797 LOC107427821 LOC107427870 LOC107427931 LOC107427942
LOC107427952 LOC107427957 LOC107427959 LOC107427991 LOC107428006 LOC107428011 LOC107428019 LOC107428070 LOC107428116 LOC107428122 LOC107428125 LOC107428128 LOC107428164 LOC107428182 LOC107428183 LOC107428220 LOC107428222 LOC107428303 LOC107428307 LOC107428314 LOC107428324 LOC107428345 LOC107428347 LOC107428365 LOC107428385
LOC107428396 LOC107428414 LOC107428426 LOC107428429 LOC107428447 LOC107428453 LOC107428504 LOC107428505 LOC107428528 LOC107428569 LOC107428583 LOC107428600 LOC107428612 LOC107428642 LOC107428663 LOC107428688 LOC107428731 LOC107428742 LOC107428792 LOC107428803 LOC107428813 LOC107428828 LOC107428910 LOC107428921 LOC107428937
LOC107428938 LOC107428941 LOC107428960 LOC107428972 LOC107429046 LOC107429051 LOC107429081 LOC107429094 LOC107429179 LOC107429181 LOC107429196 LOC107429247 LOC107429252 LOC107429304 LOC107429340 LOC107429347 LOC107429351 LOC107429370 LOC107429402 LOC107429473 LOC107429477 LOC107429490 LOC107429492 LOC107429523 LOC107429529
LOC107429550 LOC107429559 LOC107429600 LOC107429603 LOC107429631 LOC107429635 LOC107429638 LOC107429667 LOC107429679 LOC107429684 LOC107429685 LOC107429692 LOC107429695 LOC107429697 LOC107429705 LOC107429707 LOC107429725 LOC107429766 LOC107429820 LOC107429825 LOC107429827 LOC107429869 LOC107429892 LOC107429913 LOC107429927
LOC107429950 LOC107429969 LOC107429974 LOC107430007 LOC107430016 LOC107430020 LOC107430065 LOC107430079 LOC107430108 LOC107430109 LOC107430145 LOC107430148 LOC107430149 LOC107430153 LOC107430167 LOC107430179 LOC107430184 LOC107430212 LOC107430232 LOC107430254 LOC107430278 LOC107430291 LOC107430295 LOC107430311 LOC107430322
LOC107430344 LOC107430354 LOC107430385 LOC107430390 LOC107430403 LOC107430404 LOC107430445 LOC107430446 LOC107430448 LOC107430449 LOC107430477 LOC107430478 LOC107430496 LOC107430527 LOC107430535 LOC107430551 LOC107430618 LOC107430623 LOC107430668 LOC107430718 LOC107430769 LOC107430774 LOC107430802 LOC107430830 LOC107430840
LOC107430873 LOC107430898 LOC107430929 LOC107430965 LOC107430966 LOC107430986 LOC107431042 LOC107431072 LOC107431080 LOC107431107 LOC107431115 LOC107431121 LOC107431124 LOC107431125 LOC107431152 LOC107431218 LOC107431222 LOC107431226 LOC107431231 LOC107431248 LOC107431269 LOC107431282 LOC107431323 LOC107431329 LOC107431365
LOC107431370 LOC107431401 LOC107431427 LOC107431430 LOC107431467 LOC107431490 LOC107431511 LOC107431530 LOC107431564 LOC107431597 LOC107431601 LOC107431636 LOC107431637 LOC107431691 LOC107431714 LOC107431716 LOC107431752 LOC107431758 LOC107431761 LOC107431767 LOC107431780 LOC107431785 LOC107431794 LOC107431797 LOC107431798
LOC107431801 LOC107431823 LOC107431828 LOC107431831 LOC107431852 LOC107431861 LOC107431867 LOC107431875 LOC107431895 LOC107431965 LOC107431970 LOC107431989 LOC107432006 LOC107432031 LOC107432035 LOC107432048 LOC107432053 LOC107432070 LOC107432079 LOC107432091 LOC107432110 LOC107432117 LOC107432123 LOC107432132 LOC107432141
LOC107432171 LOC107432217 LOC107432230 LOC107432235 LOC107432262 LOC107432265 LOC107432297 LOC107432298 LOC107432301 LOC107432343 LOC107432374 LOC107432414 LOC107432477 LOC107432500 LOC107432539 LOC107432548 LOC107432584 LOC107432595 LOC107432605 LOC107432612 LOC107432615 LOC107432627 LOC107432657 LOC107432680 LOC107432729
LOC107432730 LOC107432748 LOC107432749 LOC107432755 LOC107432757 LOC107432807 LOC107432865 LOC107432867 LOC107432901 LOC107432952 LOC107432962 LOC107432970 LOC107432975 LOC107433041 LOC107433050 LOC107433076 LOC107433077 LOC107433089 LOC107433122 LOC107433136 LOC107433146 LOC107433147 LOC107433148 LOC107433178 LOC107433194
LOC107433205 LOC107433212 LOC107433310 LOC107433314 LOC107433344 LOC107433346 LOC107433358 LOC107433361 LOC107433369 LOC107433381 LOC107433390 LOC107433439 LOC107433459 LOC107433495 LOC107433523 LOC107433534 LOC107433566 LOC107433573 LOC107433574 LOC107433593 LOC107433599 LOC107433613 LOC107433649 LOC107433658 LOC107433673
LOC107433692 LOC107433703 LOC107433706 LOC107433721 LOC107433746 LOC107433779 LOC107433799 LOC107433813 LOC107433815 LOC107433816 LOC107433819 LOC107433826 LOC107433847 LOC107433887 LOC107433899 LOC107433900 LOC107433921 LOC107433925 LOC107433934 LOC107433951 LOC107433959 LOC107433978 LOC107433984 LOC107433987 LOC107434024
LOC107434031 LOC107434056 LOC107434062 LOC107434109 LOC107434118 LOC107434120 LOC107434143 LOC107434155 LOC107434174 LOC107434276 LOC107434282 LOC107434288 LOC107434294 LOC107434324 LOC107434346 LOC107434349 LOC107434424 LOC107434425 LOC107434429 LOC107434438 LOC107434447 LOC107434467 LOC107434469 LOC107434470 LOC107434472
LOC107434478 LOC107434487 LOC107434489 LOC107434551 LOC107434561 LOC107434573 LOC107434576 LOC107434617 LOC107434625 LOC107434629 LOC107434674 LOC107434687 LOC107434716 LOC107434808 LOC107434810 LOC107434836 LOC107434857 LOC107434875 LOC107434882 LOC107434901 LOC107434970 LOC107435027 LOC107435031 LOC107435038 LOC107435063
LOC107435089 LOC107435090 LOC107435091 LOC107435098 LOC107435102 LOC107435131 LOC107435140 LOC107435171 LOC107435173 LOC107435183 LOC107435193 LOC107435200 LOC107435231 LOC107435249 LOC107435272 LOC107435283 LOC107435309 LOC107435316 LOC107435320 LOC107435336 LOC107435349 LOC107435383 LOC107435392 LOC107435434 LOC107435456
LOC107435461 LOC107435471 LOC107435480 LOC107435487 LOC107435515 LOC107435529 LOC107435533 LOC107435536 LOC107435601 LOC107435678 LOC107435718 LOC107435736 LOC107435759 LOC107435765 LOC107435784 LOC107435806 LOC107435838 LOC107435873 LOC107435876 LOC107435886 LOC107435901 LOC107435918 LOC107435940 LOC107435992 LOC107435998
TRNAA-AGC TRNAA-CGC TRNAE-CUC TRNAE-UUC TRNAF-GAA TRNAH-GUG TRNAI-AAU TRNAI-UAU TRNAL-UAG TRNAP-AGG TRNAR-ACG TRNAR-CCU TRNAR-UCU TRNAS-CGA TRNAS-GCU TRNAT-GGU TRNAW-CCA

Regulon: LOC107420326 targets
Product: protein PPLZ02
